Pyridoxine 5'-phosphate biosynthesis in Pteropus vampyrus

Class: Cofactor biosynthesis. Proteins placed by automatic annotation (unreviewed entries).

Sub-pathway: pyridoxine 5'-phosphate from D-erythrose 4-phosphate
Step 3 of 5: phosphoserine transaminase (EC 2.6.1.52). Genes: LOC105302456 (A0A6P3R136)
  O-phospho-L-serine + 2-oxoglutarate = 3-phosphooxypyruvate + L-glutamate [RHEA:14329]

Not placed at a step:
Other members. Genes: LOC111734525 (A0A6P6C4U4)
